A KEGG organism pathway
Organism: Aminipila butyrica (Prokaryotes > Bacteria > Clostridia > Aminipila)
Derived from the reference map by orthology, which does not show that the pathway is active here.

Reactions:
- L-Leucine <=> 4-Methyl-2-oxopentanoate. L-Leucine + 2-Oxoglutarate <=> 4-Methyl-2-oxopentanoate + L-Glutamate (R01090, EC 2.6.1.42). Catalysed by branched-chain amino acid aminotransferase: Ami103574_12035.
- Enzyme N6-(dihydrolipoyl)lysine => Enzyme N6-(lipoyl)lysine. Enzyme N6-(dihydrolipoyl)lysine + NAD+ <=> Enzyme N6-(lipoyl)lysine + NADH + H+ (R07618, EC 1.8.1.4). Catalysed by dihydrolipoyl dehydrogenase: lpdA (Ami103574_11100).
- (S)-2-Methylbutanoyl-CoA => 2-Methylbut-2-enoyl-CoA. (S)-2-Methylbutanoyl-CoA + Acceptor <=> 2-Methylbut-2-enoyl-CoA + Reduced acceptor (R03172, EC 1.3.8.1). Catalysed by butyryl-CoA dehydrogenase: Ami103574_11250.
- Acetyl-CoA <=> Acetoacetyl-CoA. 2 Acetyl-CoA <=> CoA + Acetoacetyl-CoA (R00238, EC 2.3.1.9). Catalysed by acetyl-CoA C-acetyltransferase: Ami103574_00855, Ami103574_04925, Ami103574_14260, Ami103574_15495.
- 2-Methylpropanoyl-CoA => 2-Methylprop-2-enoyl-CoA. 2-Methylpropanoyl-CoA + Acceptor <=> 2-Methylprop-2-enoyl-CoA + Reduced acceptor (R02661, EC 1.3.8.1). Catalysed by butyryl-CoA dehydrogenase: Ami103574_11250.
- (S)-Methylmalonate semialdehyde => Methylmalonate. (S)-Methylmalonate semialdehyde + NAD+ + H2O <=> Methylmalonate + NADH + H+ (R03869, EC 1.2.1.3). Catalysed by aldehyde dehydrogenase (NAD+): Ami103574_10630.
- L-Valine <=> 3-Methyl-2-oxobutanoic acid. L-Valine + 2-Oxoglutarate <=> 3-Methyl-2-oxobutanoic acid + L-Glutamate (R01214, EC 2.6.1.42). Catalysed by branched-chain amino acid aminotransferase: Ami103574_12035.
- L-Isoleucine <=> (S)-3-Methyl-2-oxopentanoic acid. L-Isoleucine + 2-Oxoglutarate <=> (S)-3-Methyl-2-oxopentanoic acid + L-Glutamate (R02199, EC 2.6.1.42). Catalysed by branched-chain amino acid aminotransferase: Ami103574_12035.

Name of this pathway: Valine, leucine and isoleucine degradation - Aminipila butyrica
KEGG pathway abut00280
Class: Metabolism > Amino acid metabolism
